Organism: Lonicera japonica
Source: MapMan bin assignment (PLAZA 5.0)

Genes assigned to this bin (4):
Lj8A216T74, Lj3A1001T32, Lju41C36G23, Lj2C132T3

MapMan bin: Redox homeostasis > ascorbate-based redox regulation > monodehydroascorbate reductase (MDAR)
Identifier: 10.5.2
Parent bin: Redox homeostasis > ascorbate-based redox regulation
